Organism: Glycine max
Source: MapMan bin assignment (PLAZA 5.0)

Complex (13):
- LOC100305851 (modifier of rudimentary (Mod(r))-like protein)
- LOC100500366 (vacuolar protein sorting-associated protein 28 homolog 2)
- LOC100777051 (SH3 domain-containing protein 2)
- LOC100778834 (protein ELC-like)
- LOC100779019 (vacuolar protein-sorting-associated protein 37 homolog 1)
- LOC100783004 (BAR and SH3 domain-containing protein)
- LOC100791309 (SH3 domain-containing protein 2)
- LOC100797771 (vacuolar protein-sorting-associated protein 37 homolog 1)
- LOC100798165 (protein ELC)
- LOC100801006 (vacuolar protein-sorting-associated protein 37 homolog 2)
- LOC100810746 (SH3 domain-containing protein 2)
- LOC100814037 (vacuolar protein sorting-associated protein 28 homolog 2)
- LOC100818793 (vacuolar protein-sorting-associated protein 37 homolog 1)

Complex (6):
- Glyma.15G221000
- LOC100781799 (vacuolar protein sorting-associated protein 22 homolog 1)
- LOC100783044 (vacuolar protein sorting-associated protein 36)
- LOC100796153 (vacuolar protein sorting-associated protein 22 homolog 1)
- LOC100798066 (vacuolar protein sorting-associated protein 25)
- LOC100803388 (vacuolar protein sorting-associated protein 25)

Complex (26):
Glyma.13G108400, LOC100306343, LOC100499888, LOC100526885, LOC100527083, LOC100527825, LOC100775459, LOC100777179, LOC100777310, LOC100779033, LOC100780154, LOC100780989, LOC100781929, LOC100788920, LOC100789724, LOC100791887, LOC100792384, LOC100792607, LOC100793101, LOC100794840, LOC100795747, LOC100797244, LOC100810464, LOC100817500, LOC100819241,
LOC100820408

VPS4-VTA1 complex (5):
LOC100783739, LOC100791614, LOC100801165, LOC100806599, LOC100806836

Factor (27):
Glyma.04G125200, LOC100781075, LOC100814817, LOC100796620, LOC121173172, LOC100812444, LOC100810417, LOC100820462, LOC106797583, LOC100775349, LOC100791547, LOC100818353, LOC100812818, LOC102665874, LOC102659568, LOC100814824, LOC100799050, LOC100810665, LOC102669589, LOC102662624, LOC100790792, LOC100805899, Glyma.06G248400, LOC100816410, LOC100800901,
LOC100792068, LOC100820205

MapMan bin: Vesicle trafficking > endocytic trafficking > ESCRT-mediated sorting
Identifier: 22.4.1
Parent bin: Vesicle trafficking > endocytic trafficking
Child terms with annotated genes: Vesicle trafficking > endocytic trafficking > ESCRT-mediated sorting > ESCRT-I complex (13); Vesicle trafficking > endocytic trafficking > ESCRT-mediated sorting > ESCRT-II complex (6); Vesicle trafficking > endocytic trafficking > ESCRT-mediated sorting > ESCRT-III complex (26); Vesicle trafficking > endocytic trafficking > ESCRT-mediated sorting > VPS4-VTA1 ESCRT-disassembly complex (5); Vesicle trafficking > endocytic trafficking > ESCRT-mediated sorting > ESCRT-regulatory factor (ISTL) (27)
